# Secondary metabolism > terpenoids > mevalonate pathway > mevalonate kinase

Organism: Triticum aestivum
Source: MapMan bin assignment (PLAZA 5.0)

Genes assigned to this bin (3):
- LOC101290664 (mevalonate kinase)
- LOC123047441 (mevalonate kinase)
- LOC123191075 (mevalonate kinase)

Identifier: 9.1.1.4
Parent bin: Secondary metabolism > terpenoids > mevalonate pathway
